# Protein translocation > endoplasmic reticulum > co-translational insertion system > Sec61 subcomplex > subunit beta

Organism: Erigeron canadensis
Source: MapMan bin assignment (PLAZA 5.0)

Genes assigned to this bin (2):
- ECA233G1629
- ECA234G3676

Identifier: 23.3.1.3.2
Parent bin: Protein translocation > endoplasmic reticulum > co-translational insertion system > Sec61 subcomplex
